MapMan bin: Carbohydrate metabolism > nucleotide sugar biosynthesis > UDP-N-acetylglucosamine biosynthesis > de novo biosynthesis > UDP-N-acetylglucosamine pyrophosphorylase
Species: Secale cereale
Database: MapMan bin assignment (PLAZA 5.0)
Identifier: 3.13.9.1.4
Parent bin: Carbohydrate metabolism > nucleotide sugar biosynthesis > UDP-N-acetylglucosamine biosynthesis > de novo biosynthesis

Genes assigned to this bin (1):
- GWHGASIY010492
